Pathway: Taurine and hypotaurine metabolism - Geothrix oryzae
KEGG pathway gex00430
Organism: Geothrix oryzae (Prokaryotes > Bacteria > Acidobacteriota > Geothrix)
Genes are placed on KEGG's reference pathway by orthology. The organism may not use every step.
Only part of this genome's gene assignments is listed here.
Class: Metabolism > Metabolism of other amino acids

Phosphate acetyltransferase-acetate kinase pathway, acetyl-CoA => acetate (module M00579, complete in this genome):
1) Acetyl-CoA <=> Acetyl phosphate. Acetyl-CoA + Orthophosphate <=> CoA + Acetyl phosphate (R00230, EC 2.3.1.8). Catalysed by phosphate acetyltransferase: pta (GETHOR_15960).
2) Acetyl phosphate <=> Acetate. ATP + Acetate <=> ADP + Acetyl phosphate (R00315, EC 2.7.2.1). Catalysed by acetate kinase: ackA (GETHOR_12830).

Further reactions:
- Taurine => 5-L-Glutamyl-taurine. (5-L-Glutamyl)-peptide + Taurine <=> Peptide + 5-L-Glutamyl-taurine (R01687, EC 2.3.2.2). Catalysed by gamma-glutamyltranspeptidase / glutathione hydrolase: ggt_1 (GETHOR_05750), ggt_2 (GETHOR_07590).

Modules complete in this genome:
- Phosphate acetyltransferase-acetate kinase pathway, acetyl-CoA => acetate (M00579)
